# RNA processing > RNA export > receptor-mediated nuclear transport > cargo adapter protein activities > snRNA export adaptor (PHAX)

Organism: Beta vulgaris subsp. vulgaris
Source: MapMan bin assignment (MapMan store resource 534)

Genes assigned to this bin (1):
- bv2_033190_dtiq

Identifier: 16.3.1.2.2
Parent bin: RNA processing > RNA export > receptor-mediated nuclear transport > cargo adapter protein activities
